Glycogen biosynthesis in Penicillium nalgiovense

Class: Glycan biosynthesis. Proteins placed by automatic annotation (unreviewed entries).

Member: glycogen(starch) synthase (EC 2.4.1.11). Genes: PENNAL_c0037G02869 (A0A1V6Y4L6)
  [(1->4)-alpha-D-glucosyl](n) + UDP-alpha-D-glucose = [(1->4)-alpha-D-glucosyl](n+1) + UDP + H(+) [RHEA:18549]
Other members. Genes: PENNAL_c0047G03724 (A0A1V6XYI2), PENNAL_c0035G05901 (A0A1V6Y5P7)
